Fatty acid biosynthesis in Chloebia gouldiae

Class: Lipid metabolism. Proteins placed by automatic annotation (unreviewed entries).

Member: 3-hydroxyacyl-[acyl-carrier-protein] dehydratase (EC 4.2.1.59); 3-oxoacyl-[acyl-carrier-protein] reductase (EC 1.1.1.100); beta-ketoacyl-[acyl-carrier-protein] synthase I (EC 2.3.1.41); [acyl-carrier-protein] S-malonyltransferase (EC 2.3.1.39); enoyl-[acyl-carrier-protein] reductase (NADPH, Re-specific) (EC 1.3.1.39); enoyl-[acyl-carrier-protein] reductase (EC 1.3.1.104); oleoyl-[acyl-carrier-protein] hydrolase (EC 3.1.2.14); [acyl-carrier-protein] S-acetyltransferase (EC 2.3.1.38). Genes: DV515_00013900 (A0A3L8RZN7)
  a (3R)-hydroxyacyl-[ACP] = a (2E)-enoyl-[ACP] + H2O [RHEA:13097]
  (3R)-hydroxydecanoyl-[ACP] = (2E)-decenoyl-[ACP] + H2O [RHEA:41860]
  a (3R)-hydroxyacyl-[ACP] + NADP(+) = a 3-oxoacyl-[ACP] + NADPH + H(+) [RHEA:17397]
  a fatty acyl-[ACP] + malonyl-[ACP] + H(+) = a 3-oxoacyl-[ACP] + holo-[ACP] + CO2 [RHEA:22836]
  holo-[ACP] + malonyl-CoA = malonyl-[ACP] + CoA [RHEA:41792]
  dodecanoyl-[ACP] + malonyl-[ACP] + H(+) = 3-oxotetradecanoyl-[ACP] + holo-[ACP] + CO2 [RHEA:41884]
  tetradecanoyl-[ACP] + malonyl-[ACP] + H(+) = 3-oxohexadecanoyl-[ACP] + holo-[ACP] + CO2 [RHEA:41900]
  octanoyl-[ACP] + malonyl-[ACP] + H(+) = 3-oxodecanoyl-[ACP] + holo-[ACP] + CO2 [RHEA:41852]
  decanoyl-[ACP] + malonyl-[ACP] + H(+) = 3-oxododecanoyl-[ACP] + holo-[ACP] + CO2 [RHEA:41868]
  hexanoyl-[ACP] + malonyl-[ACP] + H(+) = 3-oxooctanoyl-[ACP] + holo-[ACP] + CO2 [RHEA:41836]
  butanoyl-[ACP] + malonyl-[ACP] + H(+) = 3-oxohexanoyl-[ACP] + holo-[ACP] + CO2 [RHEA:41820]
  a 2,3-saturated acyl-[ACP] + NADP(+) = a (2E)-enoyl-[ACP] + NADPH + H(+) [RHEA:22564]
  (3R)-hydroxyhexadecanoyl-[ACP] = (2E)-hexadecenoyl-[ACP] + H2O [RHEA:41908]
  (3R)-hydroxydodecanoyl-[ACP] = (2E)-dodecenoyl-[ACP] + H2O [RHEA:41876]
  (3R)-hydroxybutanoyl-[ACP] = (2E)-butenoyl-[ACP] + H2O [RHEA:41808]
  (3R)-hydroxyoctanoyl-[ACP] = (2E)-octenoyl-[ACP] + H2O [RHEA:41844]
  3-oxohexadecanoyl-[ACP] + NADPH + H(+) = (3R)-hydroxyhexadecanoyl-[ACP] + NADP(+) [RHEA:41904]
  3-oxobutanoyl-[ACP] + NADPH + H(+) = (3R)-hydroxybutanoyl-[ACP] + NADP(+) [RHEA:41804]
  (3R)-hydroxyhexanoyl-[ACP] = (2E)-hexenoyl-[ACP] + H2O [RHEA:41828]
  3-oxodecanoyl-[ACP] + NADPH + H(+) = (3R)-hydroxydecanoyl-[ACP] + NADP(+) [RHEA:41856]
  (2E)-butenoyl-[ACP] + NADPH + H(+) = butanoyl-[ACP] + NADP(+) [RHEA:41812]
  3-oxohexanoyl-[ACP] + NADPH + H(+) = (3R)-hydroxyhexanoyl-[ACP] + NADP(+) [RHEA:41824]
  hexadecanoyl-[ACP] + malonyl-[ACP] + H(+) = 3-oxooctadecanoyl-[ACP] + holo-[ACP] + CO2 [RHEA:41916]
  3-oxooctanoyl-[ACP] + NADPH + H(+) = (3R)-hydroxyoctanoyl-[ACP] + NADP(+) [RHEA:41840]
  (3R)-hydroxytetradecanoyl-[ACP] = (2E)-tetradecenoyl-[ACP] + H2O [RHEA:41892]
  (2E)-tetradecenoyl-[ACP] + NADPH + H(+) = tetradecanoyl-[ACP] + NADP(+) [RHEA:41896]
  (2E)-octenoyl-[ACP] + NADPH + H(+) = octanoyl-[ACP] + NADP(+) [RHEA:41848]
  (3R)-hydroxyoctadecanoyl-[ACP] = (2E)-octadecenoyl-[ACP] + H2O [RHEA:41924]
  3-oxododecanoyl-[ACP] + NADPH + H(+) = (3R)-hydroxydodecanoyl-[ACP] + NADP(+) [RHEA:41872]
  acetyl-[ACP] + malonyl-[ACP] + H(+) = 3-oxobutanoyl-[ACP] + holo-[ACP] + CO2 [RHEA:41800]
  3-oxotetradecanoyl-[ACP] + NADPH + H(+) = (3R)-hydroxytetradecanoyl-[ACP] + NADP(+) [RHEA:41888]
  (2E)-decenoyl-[ACP] + NADPH + H(+) = decanoyl-[ACP] + NADP(+) [RHEA:41864]
  (2E)-dodecenoyl-[ACP] + NADPH + H(+) = dodecanoyl-[ACP] + NADP(+) [RHEA:41880]
  3-oxooctadecanoyl-[ACP] + NADPH + H(+) = (3R)-hydroxyoctadecanoyl-[ACP] + NADP(+) [RHEA:41920]
  hexadecanoyl-[ACP] + H2O = hexadecanoate + holo-[ACP] + H(+) [RHEA:41932]
  holo-[ACP] + acetyl-CoA = acetyl-[ACP] + CoA [RHEA:41788]
  (2E)-octadecenoyl-[ACP] + NADPH + H(+) = octadecanoyl-[ACP] + NADP(+) [RHEA:41928]
  (2E)-hexenoyl-[ACP] + NADPH + H(+) = hexanoyl-[ACP] + NADP(+) [RHEA:41832]
  (2E)-hexadecenoyl-[ACP] + NADPH + H(+) = hexadecanoyl-[ACP] + NADP(+) [RHEA:41912]
  tetradecanoyl-[ACP] + H2O = tetradecanoate + holo-[ACP] + H(+) [RHEA:30123]
Member: very-long-chain 3-oxoacyl-CoA synthase (EC 2.3.1.199). Genes: ELOVL1 (DV515_00004841, A0A3L8SPG5)
  a very-long-chain acyl-CoA + malonyl-CoA + H(+) = a very-long-chain 3-oxoacyl-CoA + CO2 + CoA [RHEA:32727]
Member: [acyl-carrier-protein] S-malonyltransferase (EC 2.3.1.39). Genes: DV515_00013607 (A0A3L8S1R7), DV515_00001411 (A0A3L8SZS6), DV515_00001414 (A0A3L8T076)
  holo-[ACP] + malonyl-CoA = malonyl-[ACP] + CoA [RHEA:41792]
Member: very-long-chain (3R)-3-hydroxyacyl-CoA dehydratase (EC 4.2.1.134). Genes: DV515_00006493 (A0A3L8SL52), DV515_00005633 (A0A3L8SMZ7), DV515_00005313 (A0A3L8SNM0), DV515_00001469 (A0A3L8T358)
  a very-long-chain (3R)-3-hydroxyacyl-CoA = a very-long-chain (2E)-enoyl-CoA + H2O [RHEA:45812]
  (3R)-hydroxyhexadecanoyl-CoA = (2E)-hexadecenoyl-CoA + H2O [RHEA:39159]
